Organism: Bacillus thuringiensis serovar kurstaki HD73, genome GCF_000338755.1 (Bacilli); 8 of 12 orthologous groups of one pathway present.

- MenF, Isochorismate synthase (COG1169; EC 5.4.4.2): HD73_RS13170 (WP_001002073.1, 399 aa), HD73_RS25735 (WP_000616748.1, 464 aa)
- MenD, 2-succinyl-5-enolpyruvyl-6-hydroxy-3-cyclohexene-1-carboxylate synthase (COG1165; EC 2.2.1.9): HD73_RS25730 (WP_001059214.1, 584 aa)
- MenH, 2-succinyl-6-hydroxy-2,4-cyclohexadiene-1-carboxylate synthase (COG0596; EC 4.2.99.20): HD73_RS09945 (WP_060567949.1, 272 aa), HD73_RS10860 (WP_001194306.1, 254 aa), HD73_RS12505 (WP_002100944.1, 291 aa), HD73_RS14405 (WP_001074302.1, 278 aa), HD73_RS16315 (WP_001290770.1, 284 aa), HD73_RS17730 (WP_000594883.1, 300 aa), HD73_RS20040 (WP_000640330.1, 271 aa), HD73_RS21910 (WP_000898965.1, 332 aa), HD73_RS21980 (WP_001004161.1, 246 aa), HD73_RS23175 (WP_000819810.1, 294 aa), HD73_RS24730 (WP_003285496.1, 291 aa), HD73_RS25325 (WP_000498275.1, 269 aa), HD73_RS25725 (WP_000869215.1, 270 aa), HD73_RS25995 (WP_001015858.1, 279 aa)
- MenE/FadK, O-succinylbenzoic acid-CoA ligase (COG0318; EC 6.2.1.26): HD73_RS05445 (WP_000281980.1, 518 aa), HD73_RS06580 (WP_001055200.1, 510 aa), HD73_RS11015 (WP_000909581.1, 412 aa), HD73_RS18275 (WP_003284924.1, 497 aa), HD73_RS19435 (WP_000513143.1, 487 aa), HD73_RS19445 (WP_000980175.1, 537 aa), HD73_RS23995 (WP_000414742.1, 561 aa), HD73_RS25715 (WP_000449561.1, 494 aa)
- MenB, 1,4-dihydroxy-2-naphthoyl-CoA synthase (COG0447; EC 4.1.3.36): HD73_RS25720 (WP_000963884.1, 272 aa)
- FadM, 1,4-dihydroxy-2-naphthoyl-CoA hydrolase (COG0824; EC 3.1.2.28): HD73_RS19320 (WP_000495812.1, 139 aa), HD73_RS23940 (WP_000822734.1, 148 aa)
- MenA, 1,4-dihydroxy-2-naphthoate polyprenyltransferase (COG1575; EC 2.5.1.74): HD73_RS14240 (WP_000536384.1, 303 aa), HD73_RS25740 (WP_000425740.1, 317 aa)
- MtnN, Futalosine hydrolase (COG0775; EC 3.2.2.26): HD73_RS15650 (WP_033676545.1, 220 aa), HD73_RS17230 (WP_002101023.1, 245 aa), HD73_RS23305 (WP_001217030.1, 231 aa)
Not found in this genome: MenC (COG1441), MqnA (COG1427), Add (COG1816), MqnD (COG2107)

Pathway or system: Menaquinone biosynthesis.
